DNA replication in Vreelandella glaciei

Class: Genetic information processing. Proteins placed by automatic annotation (unreviewed entries).

Member: ribonucleoside-diphosphate reductase (EC 1.17.4.1). Genes: nrdE (HZS80_00905, A0A7Z0RWM8), nrdF (HZS80_00910, A0A7Z0RX19)
  a 2'-deoxyribonucleoside 5'-diphosphate + [thioredoxin]-disulfide + H2O = a ribonucleoside 5'-diphosphate + [thioredoxin]-dithiol [RHEA:23252]
